Organism: Aquilegia oxysepala
Source: MapMan bin assignment (PLAZA 5.0)

Genes assigned to this bin (1):
- Aqoxy2G03234

MapMan bin: Protein modification > lipidation > glycophosphatidylinositol (GPI) anchor addition > GPI transamidase complex > component PIG-S
Identifier: 18.3.4.2.2
Parent bin: Protein modification > lipidation > glycophosphatidylinositol (GPI) anchor addition > GPI transamidase complex
